Carbohydrate-active enzymes of one genome, by CAZy family (locus or protein name [GenBank protein]).
Glycoside Hydrolases (GH) in 21 proteins; GlycosylTransferases (GT) in 44 proteins; Carbohydrate Esterases (CE) in 2 proteins; Auxiliary Activitys (AA) in 1 proteins; Carbohydrate-Binding Modules (CBM) in 5 proteins

GH2
  RBRH_03524 [CBW77081.1]
GH3
  RBRH_02441 [CBW74325.1]
GH15
  RBRH_01287 [CBW75912.1]
GH18+CBM5
  RBRH_02666 [CBW75094.1]
GH23
  RBRH_01422 [CBW75829.1]
  RBRH_02746 [CBW76295.1]
  RBRH_00666 [CBW77290.1]
GH23+CBM50
  RBRH_01110 [CBW74366.1]
GH24
  RBRH_01189 [CBW74474.1]
  RBRH_01186 [CBW74478.1]
GH92
  RBRH_01250 (fragment) [CBW75238.1]
  RBRH_01248 (fragment) [CBW75239.1]
GH102
  RBRH_02379 [CBW74704.1]
GH103
  RBRH_01726 [CBW74242.1]
GH108
  RBRH_02935 [CBW74715.1]
  RBRH_00734 [CBW77426.1]
  RBRH_00312 (fragment) [CBW76821.1]
GH176
  RBRH_02809 [CBW77021.1]
GHnc
  RBRH_00784 [CBW73633.1]
  RBRH_01584 [CBW75165.1]
GT2
  glycosyltransferase (WbxA) [CBK52846.1]
  glycosyltransferase (WbiF) [CBK52854.1]
  glycosyltransferase [CBK52865.1]
  ORF19 [CBK52859.1]
  RBRH_01948 [CBW73793.1]
  RBRH_01945 [CBW73796.1]
  RBRH_03680 [CBW74922.1]
  RBRH_03439 [CBW76993.1]
  RBRH_03112 (fragment) [CBW76231.1]
GT2+GT4
  RBRH_01377 [CBW75785.1]
GT4
  RBRH_00363 [CBW73767.1]
  RBRH_02426 [CBW74340.1]
  RBRH_01942 [CBW73799.1]
  RBRH_01575 [CBW75156.1]
  RBRH_03887 [CBW75360.1]
  RBRH_03896 [CBW75369.1]
  RBRH_03053 [CBW76281.1]
  RBRH_02249 [CBW76366.1]
  RBRH_00522 [CBW76605.1]
  RBRH_02977 [CBW77154.1]
  RBRH_00433 (fragment) [CBW76512.1]
  RBRH_00435 (fragment) [CBW76514.1]
GT9
  lipopolysaccharide heptosyltransferase-1 (WaaC) [CBK52843.1]
  RBRH_01950 [CBW73791.1]
  RBRH_01947 [CBW73794.1]
  RBRH_01321 [CBW75943.1]
  RBRH_00221 [CBW76902.1]
GT19
  RBRH_00047 [CBW75035.1]
GT20
  RBRH_02429 [CBW74336.1]
  RBRH_01576 [CBW75157.1]
  RBRH_01389 [CBW75794.1]
GT21
  RBRH_00242 [CBW76883.1]
GT28
  RBRH_03256 [CBW73839.1]
GT30
  3-deoxy-D-manno-octulosonic-acid transferase (WaaA) [CBK52841.1]
GT51
  RBRH_02330 [CBW74595.1]
  RBRH_02668 [CBW75092.1]
  RBRH_00133 [CBW75306.1]
GT83
  RBRH_03677 [CBW74925.1]
GT104
  RBRH_02437 [CBW74328.1]
GT119
  RBRH_03257 [CBW73838.1]
  RBRH_02245 [CBW76362.1]
GT121
  O-antigen ligase (WaaL) [CBK52850.1]
  undecaprenyl-diphospho-oligosaccharyl transferase (O-antigen ligase; WaaL) RBRH_01451 [CBW75858.1]
CE9
  RBRH_02174 (fragment) [CBW76156.1]
CE11
  RBRH_03249 [CBW73846.1]
AA10
  RBRH_01547 [CBW75537.1]
CBM5+GH46
  RBRH_02856 [CBW74776.1]
CBM50
  RBRH_03742 [CBW74861.1]
  RBRH_01550 [CBW75534.1]

The entry described above is Mycetohabitans rhizoxinica HKI 454.